# Valine, leucine and isoleucine biosynthesis - Pseudomonas citronellolis
KEGG pathway pcq00290
Organism: Pseudomonas citronellolis (Prokaryotes > Bacteria > other Gammaproteobacteria > Pseudomonas)
Genes are placed on KEGG's reference pathway by orthology. The organism may not use every step.
Class: Metabolism > Amino acid metabolism

Valine/isoleucine biosynthesis, pyruvate => valine / 2-oxobutanoate => isoleucine (module M00019, complete in this genome)
1. Pyruvate => (S)-2-Acetolactate. (S)-2-Acetolactate + CO2 <=> 2 Pyruvate (R00226, EC 2.2.1.6). Catalysed by acetolactate synthase I/II/III large subunit: ilvG_1 (PcP3B5_08010), alsS (PcP3B5_26840), aruI_2 (PcP3B5_44290), ilvG_2 (PcP3B5_50220), ilvI (PcP3B5_53710); acetolactate synthase I/III small subunit: ilvH (PcP3B5_53700).
2. (S)-2-Acetolactate <=> 3-Hydroxy-3-methyl-2-oxobutanoic acid (R05071, EC 1.1.1.86). Catalysed by ketol-acid reductoisomerase: ilvC (PcP3B5_53690).
3. 3-Hydroxy-3-methyl-2-oxobutanoic acid <=> (R)-2,3-Dihydroxy-3-methylbutanoate. (R)-2,3-Dihydroxy-3-methylbutanoate + NADP+ <=> 3-Hydroxy-3-methyl-2-oxobutanoic acid + NADPH + H+ (R04440, EC 1.1.1.86). Catalysed by ketol-acid reductoisomerase: ilvC.
  Alternative to steps 2-3: (S)-2-Acetolactate => (R)-2,3-Dihydroxy-3-methylbutanoate. (R)-2,3-Dihydroxy-3-methylbutanoate + NADP+ <=> (S)-2-Acetolactate + NADPH + H+ (R04439, EC 1.1.1.86). Catalysed by ketol-acid reductoisomerase: ilvC.
4. (R)-2,3-Dihydroxy-3-methylbutanoate => 3-Methyl-2-oxobutanoic acid. (R)-2,3-Dihydroxy-3-methylbutanoate <=> 3-Methyl-2-oxobutanoic acid + H2O (R04441, EC 4.2.1.9). Catalysed by dihydroxy-acid dehydratase: ilvD (PcP3B5_59260).
5. 3-Methyl-2-oxobutanoic acid => L-Valine. L-Valine + 2-Oxoglutarate <=> 3-Methyl-2-oxobutanoic acid + L-Glutamate (R01214, EC 2.6.1.42). Catalysed by branched-chain amino acid aminotransferase: ilvE (PcP3B5_57660).
6. New starting compound: 2-Oxobutanoate => (S)-2-Aceto-2-hydroxybutanoate. Pyruvate + 2-Oxobutanoate <=> (S)-2-Aceto-2-hydroxybutanoate + CO2 (R08648, EC 2.2.1.6). Catalysed by acetolactate synthase I/II/III large subunit: ilvG_1, alsS, aruI_2, ilvG_2, ilvI; acetolactate synthase I/III small subunit: ilvH.
7. (S)-2-Aceto-2-hydroxybutanoate <=> (R)-3-Hydroxy-3-methyl-2-oxopentanoate (R05069, EC 1.1.1.86). Catalysed by ketol-acid reductoisomerase: ilvC.
8. (R)-3-Hydroxy-3-methyl-2-oxopentanoate <=> (R)-2,3-Dihydroxy-3-methylpentanoate. (R)-2,3-Dihydroxy-3-methylpentanoate + NADP+ <=> (R)-3-Hydroxy-3-methyl-2-oxopentanoate + NADPH + H+ (R05068, EC 1.1.1.86). Catalysed by ketol-acid reductoisomerase: ilvC.
9. (R)-2,3-Dihydroxy-3-methylpentanoate => (S)-3-Methyl-2-oxopentanoic acid. (R)-2,3-Dihydroxy-3-methylpentanoate <=> (S)-3-Methyl-2-oxopentanoic acid + H2O (R05070, EC 4.2.1.9). Catalysed by dihydroxy-acid dehydratase: ilvD.
10. (S)-3-Methyl-2-oxopentanoic acid => L-Isoleucine. L-Isoleucine + 2-Oxoglutarate <=> (S)-3-Methyl-2-oxopentanoic acid + L-Glutamate (R02199, EC 2.6.1.42). Catalysed by branched-chain amino acid aminotransferase: ilvE.

Leucine biosynthesis, 2-oxoisovalerate => 2-oxoisocaproate (module M00432, complete in this genome)
1. 3-Methyl-2-oxobutanoic acid + Acetyl-CoA => alpha-Isopropylmalate. alpha-Isopropylmalate + CoA <=> Acetyl-CoA + 3-Methyl-2-oxobutanoic acid + H2O (R01213, EC 2.3.3.13). Catalysed by 2-isopropylmalate synthase: leuA_1 (PcP3B5_33320), leuA_2 (PcP3B5_49680).
2. alpha-Isopropylmalate <=> (2R,3S)-3-Isopropylmalate. alpha-Isopropylmalate <=> 2-Isopropylmaleate + H2O (R03968, EC 4.2.1.33). Catalysed by 3-isopropylmalate/(R)-2-methylmalate dehydratase large subunit: leuC (PcP3B5_17720); 3-isopropylmalate/(R)-2-methylmalate dehydratase small subunit: leuD1 (PcP3B5_17730). Then: (2R,3S)-3-Isopropylmalate <=> 2-Isopropylmaleate + H2O (R04001, EC 4.2.1.33). Catalysed by 3-isopropylmalate/(R)-2-methylmalate dehydratase large subunit: leuC; 3-isopropylmalate/(R)-2-methylmalate dehydratase small subunit: leuD1.
3. (2R,3S)-3-Isopropylmalate => 4-Methyl-2-oxopentanoate. (2R,3S)-3-Isopropylmalate + NAD+ <=> (2S)-2-Isopropyl-3-oxosuccinate + NADH + H+ (R04426, EC 1.1.1.85). Catalysed by 3-isopropylmalate dehydrogenase: leuB (PcP3B5_17750). Then: 4-Methyl-2-oxopentanoate + CO2 <=> (2S)-2-Isopropyl-3-oxosuccinate (R01652). Non-enzymatic.

Isoleucine biosynthesis, pyruvate => 2-oxobutanoate (module M00535, partly present)
1. Pyruvate => (R)-2-Methylmalate. Reaction R07399. No gene is listed for this step.
2. (R)-2-Methylmalate => 2-Methylmaleate. (R)-2-Methylmalate <=> 2-Methylmaleate + H2O (R03896, EC 4.2.1.35). Catalysed by 3-isopropylmalate/(R)-2-methylmalate dehydratase large subunit: leuC; 3-isopropylmalate/(R)-2-methylmalate dehydratase small subunit: leuD1.
3. 2-Methylmaleate => D-erythro-3-Methylmalate. 2-Methylmaleate + H2O <=> D-erythro-3-Methylmalate (R03898, EC 4.2.1.35). Catalysed by 3-isopropylmalate/(R)-2-methylmalate dehydratase large subunit: leuC; 3-isopropylmalate/(R)-2-methylmalate dehydratase small subunit: leuD1.
4. D-erythro-3-Methylmalate => 2-Oxobutanoate. 2-Oxobutanoate + CO2 + NADH + H+ <=> D-erythro-3-Methylmalate + NAD+ (R00994, EC 1.1.1.85). Catalysed by 3-isopropylmalate dehydrogenase: leuB.

Further reactions
  L-Threonine => 2-Oxobutanoate. L-Threonine <=> 2-Oxobutanoate + Ammonia (R00996, EC 4.3.1.19). Catalysed by threonine dehydratase: tdcB_1 (PcP3B5_00210), ilvA_1 (PcP3B5_33730), tdcB_2 (PcP3B5_44140), ilvA_2 (PcP3B5_59430).
  3-Methyl-2-oxobutanoic acid <=> L-Valine. L-Valine + Pyruvate <=> 3-Methyl-2-oxobutanoic acid + L-Alanine (R01215, EC 2.6.1.66). Catalysed by alanine-synthesizing transaminase: alaA (PcP3B5_20670).
  3-Methyl-2-oxobutanoic acid => L-Valine. L-Valine + H2O + NAD+ <=> 3-Methyl-2-oxobutanoic acid + Ammonia + NADH + H+ (R01434, EC 1.4.1.9). Catalysed by leucine dehydrogenase: ldh (PcP3B5_50940).
  (S)-3-Methyl-2-oxopentanoic acid => L-Isoleucine. L-Isoleucine + NAD+ + H2O <=> (S)-3-Methyl-2-oxopentanoic acid + Ammonia + NADH + H+ (R02196, EC 1.4.1.9). Catalysed by leucine dehydrogenase: ldh.
  L-Leucine <=> 4-Methyl-2-oxopentanoate. L-Leucine + H2O + NAD+ <=> 4-Methyl-2-oxopentanoate + Ammonia + NADH + H+ (R01088, EC 1.4.1.9). Catalysed by leucine dehydrogenase: ldh.
  L-Leucine <=> 4-Methyl-2-oxopentanoate. L-Leucine + 2-Oxoglutarate <=> 4-Methyl-2-oxopentanoate + L-Glutamate (R01090, EC 2.6.1.42). Catalysed by branched-chain amino acid aminotransferase: ilvE.

Modules complete in this genome
  Valine/isoleucine biosynthesis, pyruvate => valine / 2-oxobutanoate => isoleucine (M00019)
  Isoleucine biosynthesis, threonine => 2-oxobutanoate => isoleucine (M00570)
  Leucine biosynthesis, 2-oxoisovalerate => 2-oxoisocaproate (M00432)
